Organism: Microdochium bolleyi. Proteins placed by automatic annotation (unreviewed entries).

Member: triose-phosphate isomerase (EC 5.3.1.1). Genes: Micbo1qcDRAFT_143260 (A0A136JCU7), Micbo1qcDRAFT_130477 (A0A136JKK6)
  D-glyceraldehyde 3-phosphate = dihydroxyacetone phosphate [RHEA:18585]
Member: phosphoenolpyruvate carboxykinase (ATP) (EC 4.1.1.49). Genes: Micbo1qcDRAFT_149583 (A0A136IXY8)
  oxaloacetate + ATP = phosphoenolpyruvate + ADP + CO2 [RHEA:18617]
Member: pyruvate carboxylase (EC 6.4.1.1). Genes: Micbo1qcDRAFT_163145 (A0A136J389)
  hydrogencarbonate + pyruvate + ATP = oxaloacetate + ADP + phosphate + H(+) [RHEA:20844]

Pathway: gluconeogenesis (carbohydrate biosynthesis) in Microdochium bolleyi.
